EMBL GEMs Mycoplasma ovis str Michigan: Transport
Organism: Mycoplasma ovis str Michigan
36 reactions and 7 genes.
The model file names no subsystems; reactions are grouped by the subsystem or pathway that their identifiers have in BiGG, VMH, KEGG or MetaCyc, so a group may be only a fragment of its pathway.

reaction | equation | compartment | EC | gene rule | PMID
Adenosine transport in via proton symport | Adenosine [extracellular space] + H+ [extracellular space] -> Adenosine [cytosol] + H+ [cytosol] | several | - | - | -
AMP transport inout via proton symport | AMP [extracellular space] + H+ [extracellular space] <-> AMP [cytosol] + H+ [cytosol] | several | - | - | -
Calcium transport inout via proton antiporter | Calcium [cytosol] + H+ [extracellular space] <-> H+ [cytosol] + Calcium [extracellular space] | several | - | - | -
Chloride transport via proton antiport (2:1) (periplasm) | H+ [cytosol] + 2 Chloride [extracellular space] <-> 2 Chloride [cytosol] + H+ [extracellular space] | several | - | - | -
CMP transport inout via proton symport | CMP [extracellular space] + H+ [extracellular space] <-> CMP [cytosol] + H+ [cytosol] | several | - | - | -
COAt | CoA [extracellular space] <-> CoA [cytosol] | several | - | - | -
Copper transport via ABC system | ATP [cytosol] + H2O [cytosol] + Cu2+ [extracellular space] -> ADP [cytosol] + Cu2+ [cytosol] + H+ [cytosol] + Phosphate [cytosol] | several | 3.6.3.4 | - | -
Cys Gly transport in via symport | Cys-Gly [extracellular space] + H+ [extracellular space] -> Cys-Gly [cytosol] + H+ [cytosol] | several | - | - | -
Ferric iron uptake, plasma membrane | Fe3+ [extracellular space] -> Fe3+ [cytosol] | several | - | - | -
Folate transport via proton simport | H+ [extracellular space] + Folate [extracellular space] <-> H+ [cytosol] + Folate [cytosol] | several | - | - | -
Fumarate reversible transport via symport | Fumarate [extracellular space] + H+ [extracellular space] <-> Fumarate [cytosol] + H+ [cytosol] | several | - | - | -
Galactitol transport via PEP:Pyr PTS | Phosphoenolpyruvate [cytosol] + Galactitol [extracellular space] -> Galactitol 1-phosphate [cytosol] + Pyruvate [cytosol] | several | - | - | -
D-glucose transport via PEP:Pyr PTS | Phosphoenolpyruvate [cytosol] + D-Glucose [extracellular space] -> D-Glucose 6-phosphate [cytosol] + Pyruvate [cytosol] | several | - | WP_075047527.1 or (WP_024070863.1 and WP_075047527.1) | -
L-glutamine transport via ABC system | ATP [cytosol] + H2O [cytosol] + L-Glutamine [extracellular space] -> ADP [cytosol] + L-Glutamine [cytosol] + H+ [cytosol] + Phosphate [cytosol] | several | 3.6.3.21 | - | -
L isoleucine reversible transport via proton symport | H+ [extracellular space] + L-Isoleucine [extracellular space] <-> H+ [cytosol] + L-Isoleucine [cytosol] | several | - | - | -
Inosine transport in via proton symport | H+ [extracellular space] + Inosine [extracellular space] -> H+ [cytosol] + Inosine [cytosol] | several | - | - | -
L leucine reversible transport via proton symport | H+ [extracellular space] + L-Leucine [extracellular space] <-> H+ [cytosol] + L-Leucine [cytosol] | several | - | - | -
L LACt3 | L-Lactate [cytosol] + H+ [extracellular space] -> H+ [cytosol] + L-Lactate [extracellular space] | several | - | - | -
Magnesium transport in/out via permease (no H+) | Magnesium [extracellular space] -> Magnesium [cytosol] | several | - | WP_024071118.1 | -
Manganese transport in via proton symport | H+ [extracellular space] + Mn2+ [extracellular space] -> H+ [cytosol] + Mn2+ [cytosol] | several | - | - | -
Octadecanoate transport via proton symport | H+ [extracellular space] + Octadecanoate (n-C18:0) [extracellular space] -> H+ [cytosol] + Octadecanoate (n-C18:0) [cytosol] | several | - | - | -
L phenylalanine reversible transport via proton symport | H+ [extracellular space] + L-Phenylalanine [extracellular space] <-> H+ [cytosol] + L-Phenylalanine [cytosol] | several | - | - | -
Phosphate transport via ABC system | ATP [cytosol] + H2O [cytosol] + Phosphate [extracellular space] -> ADP [cytosol] + H+ [cytosol] + 2 Phosphate [cytosol] | several | 3.6.3.27 | WP_024071122.1 | -
L-proline transport via ABC system | ATP [cytosol] + H2O [cytosol] + L-Proline [extracellular space] -> ADP [cytosol] + H+ [cytosol] + Phosphate [cytosol] + L-Proline [cytosol] | several | - | - | -
Riboflavin transport in via proton symport | H+ [extracellular space] + Riboflavin [extracellular space] -> H+ [cytosol] + Riboflavin [cytosol] | several | - | - | -
L serine reversible transport via proton symport | H+ [extracellular space] + L-Serine [extracellular space] <-> H+ [cytosol] + L-Serine [cytosol] | several | - | - | -
Sulfate transport in via proton symport | H+ [extracellular space] + Sulfate [extracellular space] -> H+ [cytosol] + Sulfate [cytosol] | several | - | - | -
Sulfur diffusion | Sulfur [extracellular space] <-> Sulfur [cytosol] | several | - | none (spontaneous) | -
Thymidine transport in via proton symport | H+ [extracellular space] + Thymidine [extracellular space] -> H+ [cytosol] + Thymidine [cytosol] | several | - | - | -
L threonine reversible transport via proton symport | H+ [extracellular space] + L-Threonine [extracellular space] <-> H+ [cytosol] + L-Threonine [cytosol] | several | - | - | -
L tryptophan reversible transport via proton symport | H+ [extracellular space] + L-Tryptophan [extracellular space] <-> H+ [cytosol] + L-Tryptophan [cytosol] | several | - | - | -
UMP transport in via proton symport | H+ [extracellular space] + UMP [extracellular space] <-> H+ [cytosol] + UMP [cytosol] | several | - | - | -
L valine reversible transport via proton symport | H+ [extracellular space] + L-Valine [extracellular space] <-> H+ [cytosol] + L-Valine [cytosol] | several | - | - | -
Zinc transport via ABC system | ATP [cytosol] + H2O [cytosol] + Zinc [extracellular space] -> ADP [cytosol] + H+ [cytosol] + Phosphate [cytosol] + Zinc [cytosol] | several | 3.6.3.5 | - | -
Cobalt transport via ABC system | ATP [cytosol] + H2O [cytosol] + Co2+ [extracellular space] -> ADP [cytosol] + Co2+ [cytosol] + H+ [cytosol] + Phosphate [cytosol] | several | - | WP_043901164.1 and WP_043901165.1 and WP_084289621.1 | -
Cobalt (Co+2) transport via diffusion (extracellular to cytoplasm) | Co2+ [cytosol] <-> Co2+ [extracellular space] | several | - | - | -

Genes: WP_043901164.1, WP_043901165.1, WP_084289621.1, WP_075047527.1, WP_024070863.1, WP_024071118.1, WP_024071122.1